# Cellular respiration > glycolysis > cytosolic glycolysis > phosphofructokinase activities > ATP-dependent phosphofructokinase

Organism: Panicum hallii
Source: MapMan bin assignment (PLAZA 5.0)

Genes assigned to this bin (5):
- Pahal.4G324800
- Pahal.5G166600
- Pahal.3G207300
- Pahal.3G144500
- Pahal.5G505400

Identifier: 2.1.1.1.1
Parent bin: Cellular respiration > glycolysis > cytosolic glycolysis > phosphofructokinase activities
